L-phenylalanine degradation in Idiomarina zobellii

Class: Amino-acid degradation. Proteins placed by automatic annotation (unreviewed entries).

Sub-pathway: acetoacetate and fumarate from L-phenylalanine
Step 1 of 6: phenylalanine 4-monooxygenase (EC 1.14.16.1). Genes: phhA (AFK76_06735, A0A837NHQ3)
  (6R)-L-erythro-5,6,7,8-tetrahydrobiopterin + L-phenylalanine + O2 = (4aS,6R)-4a-hydroxy-L-erythro-5,6,7,8-tetrahydrobiopterin + L-tyrosine [RHEA:20273]
